Organism: Solanum tuberosum
Source: MapMan bin assignment (Mercator4 v7, UniTato)

Genes assigned to this bin (1):
- Soltu.DM.04G012250

MapMan bin: RNA processing > organelle RNA modification > C-to-U RNA editing > PPR-type RNA editing factor activities > RNA editing factor *(COD1)
Identifier: 15.7.3.3.62
Parent bin: RNA processing > organelle RNA modification > C-to-U RNA editing > PPR-type RNA editing factor activities
